AMP biosynthesis via salvage pathway in Natronococcus occultus SP4

Class: Purine metabolism. Proteins placed by automatic annotation (unreviewed entries).

Sub-pathway: AMP from ADP
Step 1 of 1: adenylate kinase (EC 2.7.4.3). Genes: adk (Natoc_3448, L0K1I8)
  AMP + ATP = 2 ADP [RHEA:12973]
